Organism: Micromonospora yangpuensis. Proteins placed by automatic annotation (unreviewed entries).

Member: phosphatidylglycerol--prolipoprotein diacylglyceryl transferase (EC 2.5.1.145). Genes: lgt (GA0070617_4089, A0A1C6UZE0)
  L-cysteinyl-[prolipoprotein] + a 1,2-diacyl-sn-glycero-3-phospho-(1'-sn-glycerol) = an S-1,2-diacyl-sn-glyceryl-L-cysteinyl-[prolipoprotein] + sn-glycerol 1-phosphate + H(+) [RHEA:56712]

Pathway: lipoprotein biosynthesis (diacylglyceryl transfer) (protein modification) in Micromonospora yangpuensis.
